Hydrogen sulfide biosynthesis in Sandarakinorhabdus fusca

Class: Sulfur metabolism. Proteins placed by automatic annotation (unreviewed entries).

Sub-pathway: sulfite from sulfate
Step 1 of 3: sulfate adenylyltransferase (EC 2.7.7.4); adenylyl-sulfate kinase (EC 2.7.1.25). Genes: cysN (F3168_04750, A0A7C9KY60)
  sulfate + ATP + H(+) = adenosine 5'-phosphosulfate + diphosphate [RHEA:18133]
  adenosine 5'-phosphosulfate + ATP = 3'-phosphoadenylyl sulfate + ADP + H(+) [RHEA:24152]
